Protein modification in Mus musculus
Subsystem of Mouse-GEM, a genome-scale metabolic model of Mus musculus, version 2.1.0. It holds 8 reactions and 8 genes.

- [protein]-omega-N-(ADP-D-ribosyl)-L-arginine + H2O → [protein]-L-arginine + ADP-ribose in the cytosol. protein-omega-N-(ADP-D-ribosyl)-L-arginine ADP-ribosylhydrolase (EC 3.2.2.19), encoded by Adprh.
- [protein]-L-arginine + H2O → [protein]-L-citrulline + NH4+ in the cytosol. Protein arginine iminohydrolase (EC 3.5.3.15), encoded by Padi2 or Padi3 or Padi1 or Padi4 or Padi6.
- [protein]-L-citrulline + H2O → [protein] + citrulline in the cytosol. [protein]-L-citrulline hydrolysis, no gene assigned.
- [protein] + asparagine → [protein]-L-asparagine + H2O in the cytosol. [protein] to [protein]-L-asparagine conversion, no gene assigned.
- [protein] + tyrosine → [protein]-L-tyrosine + H2O in the cytosol. [protein] to [protein]-L-tyrosine conversion, no gene assigned.
- [protein]-L-tyrosine + PAPS ⇌ [protein]-tyrosine-O-sulfate + H+ + PAP in the cytosol. 3'-Phosphoadenylylsulfate:protein-tyrosine O-sulfotransferase (EC 2.8.2.20), encoded by Tpst2 or Tpst1.
- [protein] + arginine → [protein]-L-arginine + H2O in the cytosol. [protein] to [protein]-L-arginine conversion, no gene assigned.
- H2O + N(omega)-(ADP-D-ribosyl)-L-arginine → ADP-ribose + arginine in the cytosol. Nomega-(ADP-D-ribosyl)-L-arginine ADP-ribosylhydrolase (EC 3.2.2.19), encoded by Adprh.